Phosphatidylglycerol biosynthesis in Pontibacillus marinus BH030004 = DSM 16465

Class: Phospholipid metabolism. Proteins placed by automatic annotation (unreviewed entries).

Sub-pathway: phosphatidylglycerol from CDP-diacylglycerol
Step 1 of 2: CDP-diacylglycerol--glycerol-3-phosphate 1-phosphatidyltransferase (EC 2.7.8.5). Genes: N783_04310 (A0A0A5FX91)
  a CDP-1,2-diacyl-sn-glycerol + sn-glycerol 3-phosphate = a 1,2-diacyl-sn-glycero-3-phospho-(1'-sn-glycero-3'-phosphate) + CMP + H(+) [RHEA:12593]
